# Cysteine and methionine metabolism - Pseudooceanicola spongiae
KEGG pathway pshq00270
Organism: Pseudooceanicola spongiae (Prokaryotes > Bacteria > Alphaproteobacteria > Pseudooceanicola)
The steps and any description are KEGG's general ones. This genome's genes are matched to them by orthology.
Class: Metabolism > Amino acid metabolism

Cysteine and methionine are sulfur-containing amino acids. Cysteine is synthesized from serine through different pathways in different organism groups. In bacteria and plants, cysteine is converted from serine (via acetylserine) by transfer of hydrogen sulfide. In animals, methionine-derived homocysteine is used as sulfur source and its condensation product with serine (cystathionine) is converted to cysteine. Cysteine is metabolized to pyruvate in multiple routes. Methionine is an essential amino acid, which animals cannot synthesize. In bacteria and plants, methionine is synthesized from aspartate. S-Adenosylmethionine (SAM), synthesized from methionine and ATP, is a methyl group donor in many important transfer reactions including DNA methylation for regulation of gene expression. SAM may also be used to regenerate methionine in the methionine salvage pathway.

Cysteine biosynthesis, serine => cysteine (module M00021, complete in this genome):
1) L-Serine <=> O-Acetyl-L-serine. L-Serine + Acetyl-CoA <=> O-Acetyl-L-serine + CoA (R00586, EC 2.3.1.30). Catalysed by serine O-acetyltransferase: cysE (F3W81_02545).
2) O-Acetyl-L-serine + Hydrogen sulfide => L-Cysteine. O-Acetyl-L-serine + Hydrogen sulfide <=> L-Cysteine + Acetate (R00897, EC 2.5.1.47). Catalysed by cysteine synthase: F3W81_04220, F3W81_05340.

Methionine biosynthesis, aspartate => homoserine => methionine (module M00017, partly present):
1) L-Aspartate => 4-Phospho-L-aspartate. ATP + L-Aspartate <=> ADP + 4-Phospho-L-aspartate (R00480, EC 2.7.2.4). Catalysed by aspartate kinase: F3W81_10185, F3W81_12980.
2) 4-Phospho-L-aspartate => L-Aspartate 4-semialdehyde. L-Aspartate 4-semialdehyde + Orthophosphate + NADP+ <=> 4-Phospho-L-aspartate + NADPH + H+ (R02291, EC 1.2.1.11). Catalysed by aspartate-semialdehyde dehydrogenase: F3W81_13405.
3) L-Aspartate 4-semialdehyde <=> L-Homoserine. L-Homoserine + NAD+ <=> L-Aspartate 4-semialdehyde + NADH + H+ (R01773, EC 1.1.1.3). Catalysed by homoserine dehydrogenase: F3W81_07805. Alternatively: L-Homoserine + NADP+ <=> L-Aspartate 4-semialdehyde + NADPH + H+ (R01775, EC 1.1.1.3). Catalysed by homoserine dehydrogenase: F3W81_07805.
4) L-Homoserine <=> O-Succinyl-L-homoserine. Succinyl-CoA + L-Homoserine <=> CoA + O-Succinyl-L-homoserine (R01777, EC 2.3.1.46). Catalysed by homoserine O-succinyltransferase/O-acetyltransferase: F3W81_05105.
5) O-Succinyl-L-homoserine => L-Cystathionine. Reaction R03260. No gene is listed for this step.
6) From the product of step 3: L-Homoserine => O-Phospho-L-homoserine. Reaction R01771. No gene is listed for this step.
7) O-Phospho-L-homoserine => L-Cystathionine. Reaction R13363. No gene is listed for this step.
8) L-Cystathionine => L-Homocysteine. L-Cystathionine + H2O <=> L-Homocysteine + Ammonia + Pyruvate (R01286, EC 4.4.1.13). Catalysed by cysteine-S-conjugate beta-lyase: F3W81_13815.
9) L-Homocysteine => L-Methionine. 5-Methyltetrahydrofolate + L-Homocysteine <=> Tetrahydrofolate + L-Methionine (R00946, EC 2.1.1.13). Catalysed by 5-methyltetrahydrofolate--homocysteine methyltransferase: bmt (F3W81_04100), F3W81_04810.

Methionine degradation (module M00035, partly present):
1) L-Methionine => S-Adenosyl-L-methionine. Orthophosphate + Diphosphate + S-Adenosyl-L-methionine <=> ATP + L-Methionine + H2O (R00177, EC 2.5.1.6). Catalysed by S-adenosylmethionine synthetase: F3W81_12015.
2) S-Adenosyl-L-methionine => S-Adenosyl-L-homocysteine. S-Adenosyl-L-methionine + DNA cytosine <=> S-Adenosyl-L-homocysteine + 5-Methylcytosine in DNA (R04858, EC 2.1.1.37). Catalysed by DNA (cytosine-5)-methyltransferase 1: F3W81_03915, F3W81_06265, F3W81_09950, F3W81_16815, dcm (F3W81_19340), F3W81_19355.
3) S-Adenosyl-L-homocysteine => L-Homocysteine. S-Adenosyl-L-homocysteine + H2O <=> Adenosine + L-Homocysteine (R00192, EC 3.13.2.1). Catalysed by adenosylhomocysteinase: F3W81_14985.
4) L-Serine + L-Homocysteine => L-Cystathionine. Reaction R01290. No gene is listed for this step.

Further reactions:
  5'-Methylthioadenosine => S-Methyl-5-thio-D-ribose 1-phosphate. 5'-Methylthioadenosine + Orthophosphate <=> Adenine + S-Methyl-5-thio-D-ribose 1-phosphate (R01402, EC 2.4.2.28). Catalysed by 5'-methylthioadenosine phosphorylase: F3W81_10205; purine-nucleoside/S-methyl-5'-thioadenosine phosphorylase / adenosine deaminase: pgeF (F3W81_18405).
  Methanethiol => L-Methionine. O-Acetyl-L-homoserine + Methanethiol <=> L-Methionine + Acetate (R00651, EC 2.5.1.49). Catalysed by O-acetylhomoserine (thiol)-lyase: F3W81_17710.
  5'-Methylthioadenosine => 5'-S-Methyl-5'-thioinosine. 5'-Methylthioadenosine + H2O <=> 5'-S-Methyl-5'-thioinosine + Ammonia (R09660, EC 3.5.4.31). Catalysed by 5-methylthioadenosine/S-adenosylhomocysteine deaminase: F3W81_00045, F3W81_03545, F3W81_08555.
  S-Inosyl-L-homocysteine => S-Adenosyl-L-homocysteine. S-Adenosyl-L-homocysteine + H2O <=> S-Inosyl-L-homocysteine + Ammonia (R00193, EC 3.5.4.28). Catalysed by 5-methylthioadenosine/S-adenosylhomocysteine deaminase: F3W81_00045, F3W81_03545, F3W81_08555.
  L-Homoserine => O-Acetyl-L-homoserine. Acetyl-CoA + L-Homoserine <=> CoA + O-Acetyl-L-homoserine (R01776, EC 2.3.1.31). Catalysed by homoserine O-succinyltransferase/O-acetyltransferase: F3W81_05105.
  O-Acetyl-L-homoserine => L-Homocysteine. O-Acetyl-L-homoserine + Hydrogen sulfide <=> L-Homocysteine + Acetate (R01287, EC 2.5.1.49). Catalysed by O-acetylhomoserine (thiol)-lyase: F3W81_17710.
  O-Acetyl-L-homoserine => L-Homocysteine. O-Acetyl-L-homoserine + Thiosulfate + Thioredoxin + H+ <=> L-Homocysteine + Sulfite + Thioredoxin disulfide + Acetate (R02026). Catalysed by O-acetylhomoserine (thiol)-lyase: F3W81_17710.
  2-Oxobutanoate <=> (S)-2-Aminobutanoate. (S)-2-Aminobutanoate + 2-Oxoglutarate <=> 2-Oxobutanoate + L-Glutamate (R10991, EC 2.6.1.42). Catalysed by branched-chain amino acid aminotransferase: F3W81_10700, F3W81_11425, F3W81_15775.
  (S)-2-Aminobutanoate => gamma-L-Glutamyl-L-2-aminobutyrate. ATP + L-Glutamate + (S)-2-Aminobutanoate <=> ADP + Orthophosphate + gamma-L-Glutamyl-L-2-aminobutyrate (R10993, EC 6.3.2.2). Catalysed by glutamate---cysteine ligase: F3W81_19980.
  gamma-L-Glutamyl-L-2-aminobutyrate => Ophthalmate. ATP + gamma-L-Glutamyl-L-2-aminobutyrate + Glycine <=> ADP + Orthophosphate + Ophthalmate (R10994, EC 6.3.2.3). Catalysed by glutathione synthase: gshB (F3W81_10650).
  O-Succinyl-L-homoserine => L-Homocysteine. O-Succinyl-L-homoserine + Hydrogen sulfide <=> L-Homocysteine + Succinate (R01288, EC 2.5.1.-). Catalysed by O-succinylhomoserine sulfhydrylase: metZ (F3W81_09670).
  L-Cysteine <=> Pyruvate. L-Cysteine + H2O <=> Hydrogen sulfide + Pyruvate + Ammonia (R00782, EC 4.4.1.13). Catalysed by cysteine-S-conjugate beta-lyase: F3W81_13815.
  3-Sulfino-L-alanine <=> L-Alanine + Sulfur dioxide (R00863, EC 4.1.1.12). Catalysed by aspartate 4-decarboxylase: F3W81_02265.
  3-Sulfino-L-alanine => 3-Sulfinylpyruvate. 3-Sulfino-L-alanine + 2-Oxoglutarate <=> 3-Sulfinylpyruvate + L-Glutamate (R02619, EC 2.6.1.1). Catalysed by aspartate aminotransferase: F3W81_10545; aspartate aminotransferase: F3W81_01700, F3W81_13625.
  Mercaptopyruvate => Pyruvate. Mercaptopyruvate + Thioredoxin <=> Hydrogen sulfide + Pyruvate + Thioredoxin disulfide (R03105, EC 2.8.1.2). Catalysed by thiosulfate/3-mercaptopyruvate sulfurtransferase: sseA (F3W81_13630), F3W81_18960.
  L-Cysteine <=> Mercaptopyruvate. L-Cysteine + 2-Oxoglutarate <=> Mercaptopyruvate + Glutamate (R00896, EC 2.6.1.1). Catalysed by aspartate aminotransferase: F3W81_10545; aspartate aminotransferase: F3W81_01700, F3W81_13625.
  L-Cysteate <=> 3-Sulfopyruvate. L-Cysteate + 2-Oxoglutarate <=> 3-Sulfopyruvate + L-Glutamate (R02433, EC 2.6.1.1). Catalysed by aspartate aminotransferase: F3W81_10545; aspartate aminotransferase: F3W81_01700, F3W81_13625.
  L-Cystine => Thiocysteine. L-Cystine + H2O <=> Pyruvate + Ammonia + Thiocysteine (R02408, EC 4.4.1.13). Catalysed by cysteine-S-conjugate beta-lyase: F3W81_13815.
  L-Serine => Dehydroalanine. L-Serine <=> Dehydroalanine + H2O (R00590, EC 4.3.1.17). Catalysed by L-serine dehydratase: F3W81_09775.
  O-Phospho-L-serine <=> 3-Phosphonooxypyruvate. O-Phospho-L-serine + 2-Oxoglutarate <=> 3-Phosphonooxypyruvate + L-Glutamate (R04173, EC 2.6.1.52). Catalysed by phosphoserine aminotransferase: F3W81_15905.
  3-Phosphonooxypyruvate <=> 3-Phospho-D-glycerate. 3-Phospho-D-glycerate + NAD+ <=> 3-Phosphonooxypyruvate + NADH + H+ (R01513, EC 1.1.1.95). Catalysed by D-3-phosphoglycerate dehydrogenase / 2-oxoglutarate reductase: F3W81_14640, F3W81_15910.
  O-Phospho-L-serine => L-Cysteine. O-Phospho-L-serine + Hydrogen sulfide <=> L-Cysteine + Orthophosphate (R07274, EC 2.5.1.47). Catalysed by cysteine synthase: F3W81_04220, F3W81_05340.
  L-Methionine S-oxide => L-Methionine. L-Methionine + Thioredoxin disulfide + H2O <=> L-Methionine S-oxide + Thioredoxin (R02025, EC 1.8.4.14). Catalysed by L-methionine (R)-S-oxide reductase: F3W81_16170.
  (2R)-3-Sulfolactate <=> 3-Sulfopyruvate. (2R)-3-Sulfolactate + NAD+ <=> 3-Sulfopyruvate + NADH + H+ (R07136, EC 1.1.1.37). Catalysed by malate dehydrogenase: mdh (F3W81_20265).
  (2R)-3-Sulfolactate <=> 3-Sulfopyruvate. (2R)-3-Sulfolactate + NADP+ <=> 3-Sulfopyruvate + NADPH + H+ (R07137, EC 1.1.1.338). Catalysed by (2R)-3-sulfolactate dehydrogenase (NADP+): F3W81_14630.

Compounds on the reference map, across all species:
S-Adenosyl-L-methionine; S-Adenosyl-L-homocysteine; Pyruvate; L-Alanine; L-Aspartate; Glutathione; Sulfate; L-Serine; L-Methionine; Sulfite; L-Cysteine; 2-Oxobutanoate; L-Homocysteine; 5'-Methylthioadenosine; 3-Phospho-D-glycerate; L-Homoserine; Hydrogen sulfide; Methanethiol; L-Aspartate 4-semialdehyde; L-Cystine; L-Cysteate; 3-Sulfino-L-alanine; D-Cysteine; Mercaptopyruvate; O-Acetyl-L-serine; O-Phospho-L-serine; O-Acetyl-L-homoserine; O-Phospho-L-homoserine; O-Succinyl-L-homoserine; S-Adenosylmethioninamine; 4-Methylthio-2-oxobutanoic acid; 1-Aminocyclopropane-1-carboxylate; L-Homocystine; Thiocysteine; Dehydroalanine; L-Cystathionine; (S)-2-Aminobutanoate; L-Methionine S-oxide; 4-Phospho-L-aspartate; 5-Methylthio-D-ribose; N-Formylmethionine; 3-Phosphonooxypyruvate; S-Inosyl-L-homocysteine; S-Ribosyl-L-homocysteine; S-Methyl-5-thio-D-ribose 1-phosphate; S-Methyl-5-thio-D-ribulose 1-phosphate; Nicotianamine; Aminoacyl-L-methionine; S-Glutathionyl-L-cysteine; 3-Sulfinylpyruvate; 3-Sulfopyruvate; 3-Mercaptolactate; S-Sulfo-L-cysteine; Ethylene; 3-(Methylthio)propanoate; Sulfur dioxide; 1-Deoxy-D-xylulose 5-phosphate; HSO3-; (S)-3-Sulfolactate; (2R)-3-Sulfolactate; 1,2-Dihydroxy-5-(methylthio)pent-1-en-3-one; 2,3-Diketo-5-methylthiopentyl-1-phosphate; 2-Hydroxy-3-keto-5-methylthiopentenyl-1-phosphate; N-Acyl-L-homoserine lactone; 5'-S-Methyl-5'-thioinosine; gamma-L-Glutamyl-L-2-aminobutyrate; Ophthalmate; S-Methyl-1-thio-D-xylulose 5-phosphate

Modules complete in this genome:
  Cysteine biosynthesis, serine => cysteine (M00021)

Related pathways:
  Glycolysis / Gluconeogenesis; Alanine, aspartate and glutamate metabolism; Glycine, serine and threonine metabolism; Valine, leucine and isoleucine biosynthesis; Taurine and hypotaurine metabolism; Glutathione metabolism; Pyruvate metabolism; Propanoate metabolism; Pantothenate and CoA biosynthesis; Terpenoid backbone biosynthesis; Sulfur metabolism
